AGORA2 Blautia luti ERR1203942: Glutamate metabolism
Organism: Blautia luti ERR1203942
5 reactions and 10 genes.

1. glutamate racemase (GLUR), EC 5.1.1.3
   D-Glutamate <=> L-glutamate  (cytosol)
   Genes: ERR1203942.contigs.RAST.CDS.669
   MetaNetX MNXR31606

2. Glutamine Synthetase (GLNS), EC 6.3.1.2
   ATP + L-glutamate + Ammonium => ADP + L-glutamine + H+ + phosphate  (cytosol)
   Genes: (ERR1203942.contigs.RAST.CDS.1427 or ERR1203942.contigs.RAST.CDS.148) or ERR1203942.contigs.RAST.CDS.1442
   Rhea 16172; KEGG R00253; MetaNetX MNXR100024

3. glutaminase (GLUN), EC 1.4.1.13, 1.4.7.1, 3.5.1.2, 3.5.1.38, 4.3.3.6, 6.3.4.2, 6.3.5.2, 6.3.5.4, 6.3.5.5
   L-glutamine + H2O => L-glutamate + Ammonium  (cytosol)
   Genes: ERR1203942.contigs.RAST.CDS.1113
   Rhea 15892; KEGG R00256; MetaNetX MNXR100030

4. glutamate dehydrogenase (NADP) (GLUDy), EC 1.4.1.4
   L-glutamate + H2O + NADP+ <=> 2-Oxoglutarate + H+ + NADPH + Ammonium  (cytosol)
   Genes: ERR1203942.contigs.RAST.CDS.1146
   MetaNetX MNXR82980

5. L-Glutamate:NADP+ oxidoreductase (transaminating) (GLUOX), EC 1.4.1.13
   2 L-glutamate + NADP+ <=> 2-Oxoglutarate + L-glutamine + H+ + NADPH  (cytosol)
   Genes: (ERR1203942.contigs.RAST.CDS.1431 or ERR1203942.contigs.RAST.CDS.827) and (ERR1203942.contigs.RAST.CDS.1432 or ERR1203942.contigs.RAST.CDS.2825)
   MetaNetX MNXR31609

Genes: ERR1203942.contigs.RAST.CDS.1427, ERR1203942.contigs.RAST.CDS.148, ERR1203942.contigs.RAST.CDS.1442, ERR1203942.contigs.RAST.CDS.1146, ERR1203942.contigs.RAST.CDS.1113, ERR1203942.contigs.RAST.CDS.1431, ERR1203942.contigs.RAST.CDS.827, ERR1203942.contigs.RAST.CDS.1432, ERR1203942.contigs.RAST.CDS.2825, ERR1203942.contigs.RAST.CDS.669